L-kynurenine degradation in Actinopolyspora alba

Class: Amino-acid degradation. Proteins placed by automatic annotation (unreviewed entries).

Sub-pathway: L-alanine and anthranilate from L-kynurenine
Step 1 of 1: kynureninase (EC 3.7.1.3). Genes: kynU (SAMN04487819_106174, A0A1I1X3F1)
  L-kynurenine + H2O = anthranilate + L-alanine + H(+) [RHEA:16813]
  3-hydroxy-L-kynurenine + H2O = 3-hydroxyanthranilate + L-alanine + H(+) [RHEA:25143]
